A KEGG organism pathway
Organism: Fulvivirga ulvae (Prokaryotes > Bacteria > Bacteroidota > Fulvivirga)
Projected from a reference pathway through KEGG orthologs, so not all of it need apply to this organism.

Genes:
  LVD17_26710: amino acid adenylation domain-containing protein [K16124]
  LVD17_27070: non-ribosomal peptide synthase/polyketide synthase [K16124]
  LVD17_27055: amino acid racemase [K01779; EC 5.1.1.13]

This pathway is Nonribosomal peptide structures - Fulvivirga ulvae.
KEGG pathway fua01054
Class: Metabolism > Metabolism of terpenoids and polyketides
